Protein sumoylation in Penicillium vulpinum

Class: Protein modification. Proteins placed by automatic annotation (unreviewed entries).

Other members. Genes: PENVUL_c047G07261 (A0A1V6RH22), PENVUL_c015G05307 (A0A1V6RZV9), PENVUL_c011G05859 (A0A1V6S2K9)
